One subsystem of EMBL GEMs Pseudoalteromonas luteoviolacea S4054249, a genome-scale metabolic model of Pseudoalteromonas luteoviolacea S4054249: 9 reactions and 14 genes.
The model file names no subsystems; reactions are grouped by the subsystem or pathway that their identifiers have in BiGG, VMH, KEGG or MetaCyc, so a group may be only a fragment of its pathway.

1. D-serine dehydrogenase
   NADP+ + D-Serine ⇌ 2-Aminomalonate semialdehyde + H+ + NADPH  (cytosol)
   Genes: WP_046354888.1 or WP_046356983.1

2. L-serine dehydrogenase, EC 1.1.1.276
   NADP+ + L-Serine ⇌ 2-Aminomalonate semialdehyde + H+ + NADPH  (cytosol)
   Genes: WP_046354888.1 or WP_046355600.1 or WP_046356983.1

3. Phosphoglycerate dehydrogenase, EC 1.1.1.95
   3-Phospho-D-glycerate + NAD+ → 3-Phosphohydroxypyruvate + H+ + NADH  (cytosol)
   Genes: WP_046354425.1 or WP_046355761.1

4. Phosphoserine transaminase, EC 2.6.1.52
   3-Phosphohydroxypyruvate + L-Glutamate → 2-Oxoglutarate + O-Phospho-L-serine  (cytosol)
   Genes: WP_046355326.1

5. Phosphoserine phosphatase (L-serine), EC 3.1.3.3
   H2O + O-Phospho-L-serine → Phosphate + L-Serine  (cytosol)
   Genes: WP_046356445.1 or WP_046357456.1

6. Glycine hydroxymethyltransferase, reversible, EC 2.1.2.1
   L-Serine + 5,6,7,8-Tetrahydrofolate ⇌ Glycine + H2O + 5,10-Methylenetetrahydrofolate  (cytosol)
   Genes: WP_023398518.1

7. Glycine C-acetyltransferase, EC 2.3.1.37
   Acetyl-CoA + Glycine ⇌ L-2-Amino-3-oxobutanoate + CoA  (cytosol)
   Genes: WP_046354449.1 or WP_046358502.1

8. L-serine deaminase, EC 4.3.1.19
   L-Serine → Ammonium + Pyruvate  (cytosol)
   Genes: WP_046356379.1 or WP_046358362.1

9. L-threonine dehydrogenase, EC 1.1.1.103
   NAD+ + L-Threonine → L-2-Amino-3-oxobutanoate + H+ + NADH  (cytosol)
   Genes: WP_046354448.1

Subsystem: Glycine and Serine Metabolism